Cellular respiration > glycolysis > cytosolic glycolysis > glyceraldehyde 3-phosphate dehydrogenase activities > NAD-dependent glyceraldehyde 3-phosphate dehydrogenase
Tripterygium wilfordii, MapMan bin assignment (PLAZA 5.0)

Identifier: 2.1.1.4.1
Parent bin: Cellular respiration > glycolysis > cytosolic glycolysis > glyceraldehyde 3-phosphate dehydrogenase activities

Genes assigned to this bin (4):
TWI75G1780, TWI39G1284, TWI18G1071, TWI36G1557
